A KEGG organism pathway
Organism: Halococcus dombrowskii (Prokaryotes > Archaea > Methanobacteriota > Halococcus)
The steps and any description are KEGG's general ones. This genome's genes are matched to them by orthology.

[Reactions]
  L-Tyrosine <=> 3-(4-Hydroxyphenyl)pyruvate. L-Tyrosine + 2-Oxoglutarate <=> 3-(4-Hydroxyphenyl)pyruvate + L-Glutamate (R00734, EC 2.6.1.1, 2.6.1.9). Catalysed by aspartate aminotransferase: MUK72_08955, MUK72_13430; histidinol-phosphate aminotransferase: hisC (MUK72_07270).
  Prephenate => 3-(4-Hydroxyphenyl)pyruvate. Prephenate + NAD+ <=> 3-(4-Hydroxyphenyl)pyruvate + CO2 + NADH + H+ (R01728, EC 1.3.1.12). Catalysed by prephenate dehydrogenase: MUK72_04230.

Name of this pathway: Novobiocin biosynthesis - Halococcus dombrowskii
KEGG pathway hdo00401
Class: Metabolism > Biosynthesis of other secondary metabolites
